L-leucine biosynthesis in Faecalibacterium langellae

Class: Amino-acid biosynthesis. Proteins placed by automatic annotation (unreviewed entries).

Sub-pathway: L-leucine from 3-methyl-2-oxobutanoate
Step 1 of 4: 2-isopropylmalate synthase (EC 2.3.3.13). Genes: leuA (CGS46_03065, A0A2A6ZDD7)
  3-methyl-2-oxobutanoate + acetyl-CoA + H2O = (2S)-2-isopropylmalate + CoA + H(+) [RHEA:21524]
Step 2 of 4: 3-isopropylmalate dehydratase (EC 4.2.1.33). Genes: leuD (CGS46_03075, A0A2A6ZDE8), leuC (CGS46_03070, A0A2A6ZDI5)
  (2R,3S)-3-isopropylmalate = (2S)-2-isopropylmalate [RHEA:32287]
Step 3 of 4: 3-isopropylmalate dehydrogenase (EC 1.1.1.85). Genes: leuB (CGS46_03080, A0A2A6ZDF2)
  (2R,3S)-3-isopropylmalate + NAD(+) = 4-methyl-2-oxopentanoate + CO2 + NADH [RHEA:32271]
Step 4 of 4: branched-chain-amino-acid transaminase (EC 2.6.1.42). Genes: CGS46_03910 (A0A2A6ZCM1)
  L-isoleucine + 2-oxoglutarate = (S)-3-methyl-2-oxopentanoate + L-glutamate [RHEA:24801]
  L-valine + 2-oxoglutarate = 3-methyl-2-oxobutanoate + L-glutamate [RHEA:24813]
  L-leucine + 2-oxoglutarate = 4-methyl-2-oxopentanoate + L-glutamate [RHEA:18321]
